Organism: Aureimonas fodinaquatilis. Proteins placed by automatic annotation (unreviewed entries).

Other members. Genes: lspA (FPY71_16850, A0A5B0DRC8)

Pathway: lipoprotein biosynthesis (signal peptide cleavage) (protein modification) in Aureimonas fodinaquatilis.
